# Ascorbate and aldarate metabolism - Volvox carteri f. nagariensis
KEGG pathway vcn00053
Organism: Volvox carteri f. nagariensis (Eukaryotes > Plants > Green algae > Chlorophyceae)
Projected from a reference pathway through KEGG orthologs, so not all of it need apply to this organism.
Class: Metabolism > Carbohydrate metabolism

## Ascorbate biosynthesis, plants, fructose-6P => ascorbate (module M00114, complete in this genome)
(1) D-Fructose 6-phosphate => D-Mannose 6-phosphate. D-Mannose 6-phosphate <=> D-Fructose 6-phosphate (R00772, EC 5.3.1.8). Catalysed by mannose-6-phosphate isomerase: VOLCADRAFT_65163.
(2) D-Mannose 6-phosphate <=> D-Mannose 1-phosphate (R01818, EC 5.4.2.8). Catalysed by phosphomannomutase: VOLCADRAFT_109528.
(3) D-Mannose 1-phosphate => GDP-mannose. GTP + D-Mannose 1-phosphate <=> Diphosphate + GDP-mannose (R00885, EC 2.7.7.13). Catalysed by mannose-1-phosphate guanylyltransferase: VOLCADRAFT_81984.
(4) GDP-mannose <=> GDP-L-galactose (R00889, EC 5.1.3.18). Catalysed by GDP-D-mannose 3', 5'-epimerase: VOLCADRAFT_77112.
(5) GDP-L-galactose => beta-L-Galactose 1-phosphate. GDP-L-galactose + D-Mannose 1-phosphate <=> beta-L-Galactose 1-phosphate + GDP-mannose (R07678, EC 2.7.7.69). Catalysed by GDP-L-galactose phosphorylase: VOLCADRAFT_58668.
(6) beta-L-Galactose 1-phosphate => L-Galactose. beta-L-Galactose 1-phosphate + H2O <=> L-Galactose + Orthophosphate (R07674, EC 3.1.3.93). Catalysed by inositol-phosphate phosphatase / L-galactose 1-phosphate phosphatase: VOLCADRAFT_78931.
(7) L-Galactose => L-Galactono-1,4-lactone. L-Galactose + NAD+ <=> L-Galactono-1,4-lactone + NADH + H+ (R07675, EC 1.1.1.316). Catalysed by L-galactose dehydrogenase: VOLCADRAFT_93987.
(8) L-Galactono-1,4-lactone => Ascorbate. L-Galactono-1,4-lactone + 2 Ferricytochrome c <=> Ascorbate + 2 Ferrocytochrome c + 2 H+ (R00640, EC 1.3.2.3). Catalysed by L-galactono-1,4-lactone dehydrogenase: VOLCADRAFT_88191.

## UDP-GlcA/GalA biosynthesis, UDP-Glc => UDP-GlcA => UDP-GalA (module M00999, complete in this genome)
(1) UDP-glucose => UDP-glucuronate. UDP-glucose + H2O + 2 NAD+ <=> UDP-glucuronate + 2 NADH + 2 H+ (R00286, EC 1.1.1.22). Catalysed by UDPglucose 6-dehydrogenase: VOLCADRAFT_107492, VOLCADRAFT_72551, VOLCADRAFT_94131.
(2) UDP-glucuronate <=> UDP-D-galacturonate (R01385, EC 5.1.3.6). Catalysed by UDP-glucuronate 4-epimerase: VOLCADRAFT_127350.

## Further reactions
D-Glucuronate <=> L-Gulonate. L-Gulonate + NADP+ <=> D-Glucuronate + NADPH + H+ (R01481, EC 1.1.1.2). Catalysed by alcohol dehydrogenase (NADP+): VOLCADRAFT_92170.
D-Glucuronate 1-phosphate => UDP-glucuronate. UTP + D-Glucuronate 1-phosphate <=> Diphosphate + UDP-glucuronate (R01381, EC 2.7.7.64). Catalysed by UDP-sugar pyrophosphorylase: VOLCADRAFT_120799.
D-Glucuronolactone <=> D-Glucarate. D-Glucuronolactone + NAD+ + 2 H2O <=> D-Glucarate + NADH + H+ (R02957, EC 1.2.1.3). Catalysed by aldehyde dehydrogenase (NAD+): VOLCADRAFT_73567.
2,5-Dioxopentanoate <=> 2-Oxoglutarate. 2,5-Dioxopentanoate + NADP+ + H2O <=> 2-Oxoglutarate + NADPH + H+ (R00264, EC 1.2.1.3). Catalysed by aldehyde dehydrogenase (NAD+): VOLCADRAFT_73567.
Monodehydroascorbate => Ascorbate. NAD+ + 2 Ascorbate <=> NADH + 2 Monodehydroascorbate + H+ (R00095, EC 1.6.5.4). Catalysed by monodehydroascorbate reductase (NADH): VOLCADRAFT_80444.
Ascorbate => Dehydroascorbate. Ascorbate + 2 Ferricytochrome c <=> Dehydroascorbate + 2 Ferrocytochrome c + 2 H+ (R07679, EC 1.3.2.3). Catalysed by L-galactono-1,4-lactone dehydrogenase: VOLCADRAFT_88191.
Ascorbate => Monodehydroascorbate. 2 Ascorbate + Hydrogen peroxide <=> 2 Monodehydroascorbate + 2 H2O (R09540, EC 1.11.1.11). Catalysed by L-ascorbate peroxidase: apx2 (VOLCADRAFT_62034), apx1 (VOLCADRAFT_82395).
GDP-mannose <=> GDP-L-gulose (R07672, EC 5.1.3.18). Catalysed by GDP-D-mannose 3', 5'-epimerase: VOLCADRAFT_77112.
GDP-L-gulose <=> GDP-L-galactose (R07673, EC 5.1.3.-). Catalysed by GDP-D-mannose 3', 5'-epimerase: VOLCADRAFT_77112.

## Modules complete in this genome
Ascorbate biosynthesis, plants, fructose-6P => ascorbate (M00114)
UDP-GlcA/GalA biosynthesis, UDP-Glc => UDP-GlcA => UDP-GalA (M00999)
